free phenylpropanoid acid biosynthesis in Cladosiphon okamuranus
Subsystem of cokagem C.okamuranus carotenoid curated, a genome-scale metabolic model of Cladosiphon okamuranus. It holds 3 reactions and 19 genes.

1. S-Adenosyl-L-methionine:3,4-dihydroxy-trans-cinnamate
   trans-caffeate + S-adenosyl-L-methionine → H+ + ferulate + S-adenosyl-L-homocysteine  (cytosol)
   Genes: g6411.t1

2. rxn02554
   oxygen + NADPH + H+ + ferulate → 5-hydroxyferulate + H2O + NADP+  (cytosol)
   Genes: (g4142.t1) or (g17199.t1) or (g11915.t1) or (g11915.t2) or (g18563.t1) or (g12686.t1) or (g12687.t1) or (g14467.t1) or (g11283.t1) or (g13113.t1) or (g4115.t1) or (g12684.t1) or (g14468.t1) or (g12685.t1) or (g13259.t1) or (g13258.t1) or (g12244.t1) or (g13263.t1)

3. S-Adenosyl-L-methionine:3,4-dihydroxy-trans-cinnamate
   S-adenosyl-L-methionine + 5-hydroxyferulate → S-adenosyl-L-homocysteine + H+ + sinapate  (cytosol)
   Genes: g6411.t1

Genes: g6411.t1, g4142.t1, g17199.t1, g11915.t1, g11915.t2, g18563.t1, g12686.t1, g12687.t1, g14467.t1, g11283.t1, g13113.t1, g4115.t1, g12684.t1, g14468.t1, g12685.t1, g13259.t1, g13258.t1, g12244.t1, g13263.t1